Alloclostridium_intestinigallinarum_corn_gapFilled_adapted (ParkinsonLab/Chicken_microbiome): peptidoglycan maturation (meso-diaminopimelate containing)
Organism: Candidatus Alloclostridium intestinigallinarum
5 reactions and 1 gene.

1. murein D,D-carboxypeptidase (murein5p5p) (periplasm), EC 3.4.16.4
   H2O + two linked disacharide pentapeptide murein units (uncrosslinked, middle of chain) <=> D-Alanine + two linked disacharide pentapeptide and tetrapeptide murein units (uncrosslinked, middle of chain)  (cytosol)
   Genes: k141_268_358_2238

2. murein D,D-carboxypeptidase (murein5px4p) (periplasm), EC 3.4.16.4
   D-Alanine + two disacharide linked murein units, tetrapeptide corsslinked tetrapeptide (A2pm->D-ala) (middle of chain) => H2O + two disacharide linked murein units, pentapeptide crosslinked tetrapeptide (A2pm->D-ala) (middle of chain)  (cytosol)
   Genes: k141_268_358_2238

3. murein D,D-carboxypeptidase (murein5px4px4p) (periplasm), EC 3.4.16.4
   D-Alanine + three disacharide linked murein units (tetrapeptide crosslinked tetrapeptide (A2pm->D-ala) & tetrapeptide corsslinked tetrapeptide (A2pm->D-ala)) (middle of chain) => H2O + three disacharide linked murein units (pentapeptide crosslinked tetrapeptide (A2pm->D-ala) tetrapeptide corsslinked tetrapeptide (A2pm->D-ala)) (middle of chain)  (cytosol)
   Genes: k141_268_358_2238

4. murein D,D-carboxypeptidase (murein5p4p) (periplasm), EC 3.4.16.4
   H2O + two linked disacharide pentapeptide and tetrapeptide murein units (uncrosslinked, middle of chain) <=> D-Alanine + two linked disacharide tetrapeptide murein units (uncrosslinked, middle of chain)  (cytosol)
   Genes: k141_268_358_2238

5. murein D,D-carboxypeptidase (murein5p3p) (periplasm), EC 3.4.16.4
   H2O + two linked disacharide pentapeptide and tripeptide murein units (uncrosslinked, middle of chain) <=> D-Alanine + two linked disacharide tetrapeptide and tripeptide murein units (uncrosslinked, middle of chain)  (cytosol)
   Genes: k141_268_358_2238